Organism: Lactuca sativa
Source: MapMan bin assignment (PLAZA 5.0)

Subgroup 1 (2):
Lsat_1_v5_gn_5_118040, Lsat_1_v5_gn_9_109381

Subgroup 2 (2):
Lsat_1_v5_gn_5_42641, Lsat_1_v5_gn_8_116820

Subgroup 3 (8):
Lsat_1_v5_gn_3_106581 Lsat_1_v5_gn_6_83780 Lsat_1_v5_gn_1_14841 Lsat_1_v5_gn_8_83920 Lsat_1_v5_gn_7_1081 Lsat_1_v5_gn_8_36901 Lsat_1_v5_gn_3_140280 Lsat_1_v5_gn_4_21041

MapMan bin: Multi-process regulation > phosphatidylinositol and inositol phosphate system > biosynthesis > phosphatidylinositol kinase activities > phosphatidylinositol 4-kinase activities
Identifier: 27.5.1.4.2
Parent bin: Multi-process regulation > phosphatidylinositol and inositol phosphate system > biosynthesis > phosphatidylinositol kinase activities
Child terms with annotated genes: Multi-process regulation > phosphatidylinositol and inositol phosphate system > biosynthesis > phosphatidylinositol kinase activities > phosphatidylinositol 4-kinase activities > phosphatidylinositol 4-kinase (PI4K-alpha) (2); Multi-process regulation > phosphatidylinositol and inositol phosphate system > biosynthesis > phosphatidylinositol kinase activities > phosphatidylinositol 4-kinase activities > phosphatidylinositol 4-kinase (PI4K-beta) (2); Multi-process regulation > phosphatidylinositol and inositol phosphate system > biosynthesis > phosphatidylinositol kinase activities > phosphatidylinositol 4-kinase activities > phosphatidylinositol 4-kinase (PI4K-gamma) (8)
